Pathway: alpha-Linolenic acid metabolism - Alistipes sp. dk3624
KEGG pathway ald00592
Organism: Alistipes sp. dk3624 (Prokaryotes > Bacteria > Bacteroidota > Alistipes)
Projected from a reference pathway through KEGG orthologs, so not all of it need apply to this organism.
Class: Metabolism > Lipid metabolism

Reactions:
  Phosphatidylcholine => (9Z,12Z,15Z)-Octadecatrienoic acid. Phosphatidylcholine + H2O <=> 1-Acyl-sn-glycero-3-phosphocholine + (9Z,12Z,15Z)-Octadecatrienoic acid (R07859, EC 3.1.1.4). Catalysed by phospholipase A1/A2: GFH31_06205.
  Phosphatidylcholine => (9Z,12Z,15Z)-Octadecatrienoic acid. Phosphatidylcholine + H2O <=> 2-Acyl-sn-glycero-3-phosphocholine + (9Z,12Z,15Z)-Octadecatrienoic acid (R07860, EC 3.1.1.32). Catalysed by phospholipase A1/A2: GFH31_06205.
